Organism: Lupinus albus
Source: MapMan bin assignment (PLAZA 5.0)

Geranylgeranyl reductase (4):
Lalb_Chr07g0178091, Lalb_Chr10g0105891, Lalb_Chr12g0196871, Lalb_Chr13g0303201

MapMan bin: Coenzyme metabolism > chlorophyll metabolism > chlorophyll biosynthesis > de novo phytyl-diphosphate biosynthesis
Identifier: 7.13.1.8
Parent bin: Coenzyme metabolism > chlorophyll metabolism > chlorophyll biosynthesis
Child terms with annotated genes: Coenzyme metabolism > chlorophyll metabolism > chlorophyll biosynthesis > de novo phytyl-diphosphate biosynthesis > geranylgeranyl reductase (CHLP) (4)
